5-phospho-alpha-D-ribose 1-diphosphate biosynthesis in Segatella maculosa OT 289

Class: Metabolic intermediate biosynthesis. Proteins placed by automatic annotation (unreviewed entries).

Sub-pathway: 5-phospho-alpha-D-ribose 1-diphosphate from D-ribose 5-phosphate (route I)
Step 1 of 1: ribose-phosphate diphosphokinase (EC 2.7.6.1). Genes: prs (HMPREF9944_02441, H1HQJ2)
  D-ribose 5-phosphate + ATP = 5-phospho-alpha-D-ribose 1-diphosphate + AMP + H(+) [RHEA:15609]
